Aminobenzoate degradation - Corynebacterium faecale
KEGG pathway cfac00627
Organism: Corynebacterium faecale (Prokaryotes > Bacteria > Actinomycetota > Corynebacterium)
Genes are placed on KEGG's reference pathway by orthology. The organism may not use every step.
Class: Metabolism > Xenobiotics biodegradation and metabolism

## Reactions
Benzoyl phosphate => Benzoate. Benzoyl phosphate + H2O <=> Benzoate + Orthophosphate (R01421, EC 3.6.1.7). Catalysed by acylphosphatase: acyP (CFAEC_08950).
Phenol => Catechol. Phenol + Oxygen + NADPH + H+ <=> Catechol + NADP+ + H2O (R00815, EC 1.14.13.7). Catalysed by phenol 2-monooxygenase (NADPH): pcpB (CFAEC_07010).
